Pathway: Two-component system - Francisella frigiditurris
KEGG pathway frc02020
Organism: Francisella frigiditurris (Prokaryotes > Bacteria > other Gammaproteobacteria > Francisella)
Genes are placed on KEGG's reference pathway by orthology. The organism may not use every step.
Class: Environmental Information Processing > Signal transduction

Two-component signal transduction systems enable bacteria to sense, respond, and adapt to changes in their environment or in their intracellular state. Each two-component system consists of a sensor protein-histidine kinase (HK) and a response regulator (RR). In the prototypical two-component pathway, the sensor HK phosphorylates its own conserved His residue in response to a signal(s) in the environment. Subsequently, the phosphoryl group of HK is transferred onto a specific Asp residue on the RR. The activated RR can then effect changes in cellular physiology, often by regulating gene expression. Two-component pathways thus often enable cells to sense and respond to stimuli by inducing changes in transcription.

Interactions and regulation (reference wiring, genes placed by orthology):
- Key: -> activation, -| inhibition, => induced expression, =| repressed expression, --- binding, -+- dissociation, ..> indirect effect, -/- lost interaction, ... state change.
- L-Noradrenaline/L-Adrenaline -> KX01_615 [qseC]
- KX01_615 [qseC] -> KX01_1790 [qseB] (phosphorylation)
- L-Noradrenaline/L-Adrenaline is linked to KX01_615 [qseC] (relation type not given)

Genes:
- KX01_615: his Kinase A domain protein [K07645; EC 2.7.13.3]
- KX01_1790: hypothetical protein [K07666]
- dnaA (KX01_427): chromosomal replication initiator protein DnaA [K02313]
- KX01_515: D-ala-D-ala dipeptidase family protein [K08641; EC 3.4.13.22]
- KX01_1533: D-alanyl-D-alanine carboxypeptidase family protein [K07260; EC 3.4.17.14]
- KX01_17: malic enzyme, NAD binding domain protein [K00027; EC 1.1.1.38]
- glnA (KX01_638): glutamine synthetase, type I [K01915; EC 6.3.1.2]
- KX01_313: dicarboxylate symporter family protein [K11103]
- KX01_262: hypothetical protein [K02650]
- KX01_47: hypothetical protein [K02650]
- KX01_48: hypothetical protein [K02650]
- KX01_559: glutaminase family protein [K01425; EC 3.5.1.2]
- cydA (KX01_496): cytochrome d ubiquinol oxidase subunit 1 [K00425; EC 7.1.1.7]
- cydB (KX01_495): cytochrome d ubiquinol oxidase, subunit II [K00426; EC 7.1.1.7]
- KX01_210: outer membrane efflux family protein [K12340]
- yfkJ (KX01_1077): low molecular weight protein-tyrosine-phosphatase yfkJ [K25307; EC 3.1.3.48]

Compounds on the reference map, across all species:
Oxygen; Orthophosphate; L-Glutamate; D-Glucose; Manganese; Oxaloacetate; Zinc cation; Succinate; L-Aspartate; L-Glutamine; Copper; Nitrite; D-Glucose 6-phosphate; Fumarate; (S)-Malate; Citrate; Acetoacetate; CO; Potassium cation; Nitrate; Hydrogen; Nickel; Magnesium cation; Ubiquinone; Nitric oxide; L-Noradrenaline; Nitrogen; L-Adrenaline; Menaquinone; L-Fucose; Trimethylamine N-oxide; Bacitracin; Tetrathionate; (3R)-3-Hydroxydodecanoyl-[acyl-carrier protein]; 2-Demethylmenaquinone; Fe-enterobactin; Vancomycin; Lead; Polymyxin B; N-(3-(S)-Hydroxybutyryl)homoserine lactone; 3-Hydroxy-palmitic acid methyl ester; Ramoplanin A2; Colistin sulfate; Fe3+; AI-2; 3',5'-Cyclic diGMP; CAI-1; 12-Methyltetradecanoic acid; cis-11-Methyl-2-dodecenoic acid; AIP-1; CSP; AIP-2; AIP-3; AIP-4; AgrD1 peptide

Related pathways:
- Oxidative phosphorylation; Peptidoglycan biosynthesis; Nitrogen metabolism; Bacterial secretion system
